L-methionine biosynthesis via de novo pathway in Thermocatellispora tengchongensis

Class: Amino-acid biosynthesis. Proteins placed by automatic annotation (unreviewed entries).

Sub-pathway: L-homoserine from L-aspartate
Step 1 of 3: aspartate kinase (EC 2.7.2.4). Genes: HNP84_000100 (A0A840NT39)
  L-aspartate + ATP = 4-phospho-L-aspartate + ADP [RHEA:23776]
Step 2 of 3: aspartate-semialdehyde dehydrogenase (EC 1.2.1.11). Genes: asd (HNP84_000099, A0A840NXM6)
  L-aspartate 4-semialdehyde + phosphate + NADP(+) = 4-phospho-L-aspartate + NADPH + H(+) [RHEA:24284]
Step 3 of 3: homoserine dehydrogenase (EC 1.1.1.3). Genes: HNP84_007799 (A0A840PGU8)
  L-homoserine + NAD(+) = L-aspartate 4-semialdehyde + NADH + H(+) [RHEA:15757]
  L-homoserine + NADP(+) = L-aspartate 4-semialdehyde + NADPH + H(+) [RHEA:15761]

Sub-pathway: L-methionine from L-homocysteine (MetH route)
Step 1 of 1: methionine synthase (EC 2.1.1.13). Genes: HNP84_005596 (A0A840P982)
  (6S)-5-methyl-5,6,7,8-tetrahydrofolate + L-homocysteine = (6S)-5,6,7,8-tetrahydrofolate + L-methionine [RHEA:11172]

Not placed at a step:
Other members. Genes: HNP84_004839 (A0A840PAZ1)
